Mureine biosynthesis in Kaistia 32K

Genome GCF_016629525.1 (Alphaproteobacteria); 11 of 11 orthologous groups present.

- MurA, UDP-N-acetylglucosamine enolpyruvyl transferase (COG0766; EC 2.5.1.7): K32_RS01840 (WP_201402388.1, 429 aa)
  phosphoenolpyruvate + UDP-N-acetyl-alpha-D-glucosamine = UDP-N-acetyl-3-O-(1-carboxyvinyl)-alpha-D-glucosamine + phosphate
- MurB, UDP-N-acetylmuramate dehydrogenase (COG0812; 1.3.1.98): K32_RS05755 (WP_201403107.1, 336 aa)
  UDP-N-acetyl-alpha-D-muramate + NADP(+) = UDP-N-acetyl-3-O-(1-carboxyvinyl)-alpha-D-glucosamine + NADPH + H(+)
- MurC, UDP-N-acetylmuramate-alanine ligase (COG0773; EC 6.3.2.8): K32_RS15120 (WP_201400316.1, 470 aa)
  UDP-N-acetyl-alpha-D-muramate + L-alanine + ATP = UDP-N-acetyl-alpha-D-muramoyl-L-alanine + ADP + phosphate + H(+)
- MurD, UDP-N-acetylmuramoylalanine-D-glutamate ligase (COG0771; EC 6.3.2.9): K32_RS15135 (WP_201400319.1, 466 aa)
  UDP-N-acetyl-alpha-D-muramoyl-L-alanine + D-glutamate + ATP = UDP-N-acetyl-alpha-D-muramoyl-L-alanyl-D-glutamate + ADP + phosphate + H(+)
- MurE, UDP-N-acetylmuramyl tripeptide synthase (COG0769; EC 6.3.2.13): K32_RS15150 (WP_201400322.1, 486 aa)
  UDP-N-acetyl-alpha-D-muramoyl-L-alanyl-D-glutamate + meso-2,6-diaminopimelate + ATP = UDP-N-acetyl-alpha-D-muramoyl-L-alanyl-gamma-D-glutamyl-meso-2,6-diaminopimelate + ADP + phosphate + H(+)
- MurF, UDP-N-acetylmuramyl pentapeptide synthase (COG0770; EC 6.3.2.10): K32_RS15145 (WP_201400321.1, 483 aa)
  UDP-N-acetyl-alpha-D-muramoyl-L-alanyl-gamma-D-glutamyl-L-lysine + D-alanyl-D-alanine + ATP = UDP-N-acetyl-alpha-D-muramoyl-L-alanyl-gamma-D-glutamyl-L-lysyl-D-alanyl-D-alanine + ADP + phosphate + H(+)
- Rfe, UDP-N-acetylmuramyl pentapeptide phosphotransferase/UDP-N-acetylglucosamine-1-phosphate transferase (COG0472; EC 2.7.8.13): K32_RS10440 (WP_201403943.1, 372 aa), K32_RS15140 (WP_201400320.1, 361 aa)
  UDP-N-acetyl-alpha-D-muramoyl-L-alanyl-gamma-D-glutamyl-L-lysyl-D-alanyl-D-alanine + di-trans,octa-cis-undecaprenyl phosphate = Mur2Ac(oyl-L-Ala-gamma-D-Glu-L-Lys-D-Ala-D-Ala)-di-trans,octa-cis-undecaprenyl diphosphate + UMP
- MurG, UDP-N-acetylglucosamine:LPS N-acetylglucosamine transferase (COG0707; EC 2.4.1.227): K32_RS15125 (WP_201400317.1, 372 aa)
  Mur2Ac(oyl-L-Ala-gamma-D-Glu-L-Lys-D-Ala-D-Ala)-di-trans,octa-cis-undecaprenyl diphosphate + UDP-N-acetyl-alpha-D-glucosamine = beta-D-GlcNAc-(1->4)-Mur2Ac(oyl-L-Ala-gamma-D-Glu-L-Lys-D-Ala-D-Ala)-di-trans,octa-cis-undecaprenyl diphosphate + UDP + H(+)
- MurI, Glutamate racemase (COG0796; EC 5.1.1.3): K32_RS14580 (WP_201400221.1, 264 aa)
  L-glutamate = D-glutamate
- DdlA, D-alanine-D-alanine ligase (COG1181; EC 6.3.2.4): K32_RS15115 (WP_244669994.1, 299 aa)
  2 D-alanine + ATP = D-alanyl-D-alanine + ADP + phosphate + H(+)
- Alr, Alanine racemase (COG0787; EC 5.1.1.1): K32_RS07510 (WP_201403422.1, 376 aa), K32_RS19320 (WP_201401068.1, 377 aa)
  L-alanine = D-alanine
